# Lactococcus petauri R21-74 AL-1

Carbohydrate-active enzymes of this genome, by CAZy family (locus or protein name [GenBank protein]).
Taxonomy ID: 1940789
Lineage: cellular organisms; Bacteria; Bacillati; Bacillota; Bacilli; Lactobacillales; Streptococcaceae; Lactococcus
Glycoside Hydrolases (GH) in 37 proteins; GlycosylTransferases (GT) in 30 proteins; Carbohydrate Esterases (CE) in 3 proteins; Auxiliary Activitys (AA) in 1 proteins; Carbohydrate-Binding Modules (CBM) in 6 proteins

GH1 (9): VNN32_05535 [WYC84513.1]; VNN32_07175 (AscB) [WYC84823.1]; VNN32_02445 [WYC85871.1]; VNN32_09720 [WYC85281.1]; VNN32_06810 [WYC84755.1]; VNN32_10115 [WYC85351.1]; VNN32_05530 [WYC84512.1]; VNN32_09560 [WYC85250.1]; VNN32_01960 [WYC85778.1]
GH13 (4): VNN32_08470 (TreC) [WYC85054.1]; VNN32_06955 [WYC84782.1]; VNN32_08045 [WYC84977.1]; VNN32_10645 (GtfA) [WYC86504.1]
GH18 (1): VNN32_09565 [WYC85251.1]
GH20 (1): VNN32_01055 (fragment) [WYC85637.1]
GH23 (1): VNN32_01195 [WYC85662.1]
GH25 (2): VNN32_04705 [WYC86267.1]; VNN32_00040 [WYC86463.1]
GH25+CBM50+CBM50 (1): VNN32_06425 [WYC84681.1]
GH32 (1): VNN32_05985 [WYC84596.1]
GH36 (1): VNN32_10650 [WYC86505.1]
GH38 (1): VNN32_10125 [WYC85353.1]
GH65 (3): VNN32_05630 [WYC84530.1]; VNN32_05610 [WYC84526.1]; VNN32_06960 [WYC84783.1]
GH73 (3): VNN32_01945 [WYC85776.1]; VNN32_08970 [WYC85143.1]; VNN32_00030 [WYC85453.1]
GH73+CBM50+CBM50 (1): VNN32_05780 [WYC84558.1]
GH125 (1): VNN32_09570 [WYC85252.1]
GH170 (3): VNN32_09875 [WYC85308.1]; VNN32_07255 [WYC84838.1]; VNN32_09695 [WYC85276.1]
GHnc (1): VNN32_09945 [WYC85322.1]
GT2 (10): VNN32_03050 (fragment) [WYC85987.1]; VNN32_00565 (fragment) [WYC85553.1]; VNN32_07060 [WYC84801.1]; VNN32_04680 [WYC86262.1]; VNN32_00560 [WYC85552.1]; VNN32_04625 [WYC86251.1]; VNN32_08845 [WYC85122.1]; VNN32_03620 [WYC86082.1]; VNN32_09795 [WYC85294.1]; VNN32_04665 [WYC86259.1]
GT2+GT4 (1): VNN32_04650 [WYC86256.1]
GT4 (5): VNN32_00635 (fragment) [WYC85562.1]; VNN32_03200 [WYC86004.1]; VNN32_04655 [WYC86257.1]; VNN32_04620 [WYC86250.1]; VNN32_03205 [WYC86005.1]
GT5 (1): VNN32_00735 (GlgA) [WYC85579.1]
GT8 (1): VNN32_08155 [WYC84993.1]
GT28 (1): VNN32_06615 (MurG) [WYC84718.1]
GT35 (1): VNN32_00730 [WYC85578.1]
GT51 (4): VNN32_05565 [WYC84517.1]; VNN32_05365 [WYC86389.1]; VNN32_05790 [WYC84560.1]; VNN32_04760 [WYC86276.1]
GT119 (2): VNN32_05930 [WYC84586.1]; VNN32_00405 [WYC85526.1]
GTnc (3): VNN32_00550 [WYC85550.1]; VNN32_04675 [WYC86261.1]; VNN32_04660 [WYC86258.1]
CE4 (1): VNN32_01075 [WYC86469.1]
CE9 (2): VNN32_00235 (NagA) [WYC85493.1]; VNN32_00835 (NagA) [WYC85596.1]
AA10 (1): VNN32_09225 [WYC85188.1]
CBM34+GH13 (2): VNN32_06950 [WYC84781.1]; VNN32_00725 [WYC85577.1]
CBM48+GH13 (1): VNN32_03225 [WYC86009.1]
CBM50 (1): VNN32_08130 [WYC86445.1]